# C5-Branched dibasic acid metabolism - Picosynechococcus sp. PCC 7002
KEGG pathway syp00660
Organism: Picosynechococcus sp. PCC 7002 (Prokaryotes > Bacteria > Cyanobacteriota > Picosynechococcus)
Projected from a reference pathway through KEGG orthologs, so not all of it need apply to this organism.
Class: Metabolism > Carbohydrate metabolism

## Isoleucine biosynthesis, pyruvate => 2-oxobutanoate (module M00535, partly present)
Step 1: Pyruvate => (R)-2-Methylmalate. Reaction R07399. No gene is listed for this step.
Step 2: (R)-2-Methylmalate <=> 2-Methylmaleate. (R)-2-Methylmalate <=> 2-Methylmaleate + H2O (R03896, EC 4.2.1.35). Catalysed by 3-isopropylmalate/(R)-2-methylmalate dehydratase large subunit: leuC (SYNPCC7002_A1353); 3-isopropylmalate/(R)-2-methylmalate dehydratase small subunit: leuD (SYNPCC7002_A0456).
Step 3: 2-Methylmaleate <=> D-erythro-3-Methylmalate. 2-Methylmaleate + H2O <=> D-erythro-3-Methylmalate (R03898, EC 4.2.1.35). Catalysed by 3-isopropylmalate/(R)-2-methylmalate dehydratase large subunit: leuC; 3-isopropylmalate/(R)-2-methylmalate dehydratase small subunit: leuD.
Step 4: D-erythro-3-Methylmalate <=> 2-Oxobutanoate. 2-Oxobutanoate + CO2 + NADH + H+ <=> D-erythro-3-Methylmalate + NAD+ (R00994, EC 1.1.1.85). Catalysed by 3-isopropylmalate dehydrogenase: leuB (SYNPCC7002_A2354).

## Further reactions
Pyruvate => (S)-2-Acetolactate. (S)-2-Acetolactate + CO2 <=> 2 Pyruvate (R00226, EC 2.2.1.6). Catalysed by acetolactate synthase I/II/III large subunit: ilvB (SYNPCC7002_A2770), ilvB (SYNPCC7002_A2797); acetolactate synthase I/III small subunit: ilvN (SYNPCC7002_A2704).
Itaconate <=> Itaconyl-CoA. ATP + Itaconate + CoA <=> ADP + Orthophosphate + Itaconyl-CoA (R02404, EC 6.2.1.5). Catalysed by succinyl-CoA synthetase alpha subunit: sucD (SYNPCC7002_A0890); succinyl-CoA synthetase beta subunit: sucC (SYNPCC7002_A0891).
